Murein Recycling in Acinetobacter boissieri ANC 4422
Subsystem of EMBL GEMs Acinetobacter boissieri ANC 4422, a genome-scale metabolic model of Acinetobacter boissieri ANC 4422. It holds 23 reactions and 16 genes.
The model file names no subsystems; reactions are grouped by the subsystem or pathway that their identifiers have in BiGG, VMH, KEGG or MetaCyc, so a group may be only a fragment of its pathway.

reaction | equation | compartment | EC | gene rule | PMID
LALGP: L-alanyl-gamma-L-glutamate peptidase | L-alanine-L-glutamate + H2O → L-Alanine + L-Glutamate | cytosol | 3.4.13.18 | WP_092747305.1 | -
MDDEP3pp: Murein D,D-endopeptidase (murein5px4p) (periplasm) | H2O + Two disacharide linked murein units, pentapeptide crosslinked tetrapeptide (A2pm->D-ala) (middle of chain) → Two linked disacharide pentapeptide and tetrapeptide murein units (uncrosslinked, middle of chain) | periplasm | - | WP_092748400.1 | -
MDDEP4pp: Murein D,D-endopeptidase (murein4px4px4p) (periplasm) | H2O + Three disacharide linked murein units (tetrapeptide crosslinked tetrapeptide (A2pm->D-ala) & tetrapeptide corsslinked tetrapeptide (A2pm->D-ala)) (middle of chain) → Three disacharide linked murein units (tetrapeptide crosslinked tetrapeptide (A2pm->D-ala), one uncrosslinked tetrapaptide) (middle of chain) | periplasm | - | WP_092748400.1 | -
MLTGY4pp: Murein lytic transglycosylase (murein4px4p4p) (periplasm) | Three disacharide linked murein units (tetrapeptide crosslinked tetrapeptide (A2pm->D-ala), one uncrosslinked tetrapaptide) (middle of chain) → N-Acetyl-D-glucosamine(anhydrous)N-Acetylmuramyl-tetrapeptide + Two disacharide linked murein units, tetrapeptide corsslinked tetrapeptide (A2pm->D-ala) (middle of chain) | periplasm | - | WP_092746762.1 or WP_092746863.1 or WP_092746971.1 or WP_092747868.1 or WP_092748417.1 | -
AGM4Pt2pp: GlcNAc-anhMurNAc tetrapeptide transport in via proton symport (periplasm) | N-Acetyl-D-glucosamine(anhydrous)N-Acetylmuramyl-tetrapeptide [periplasm] + H+ [periplasm] → N-Acetyl-D-glucosamine(anhydrous)N-Acetylmuramyl-tetrapeptide [cytosol] + H+ [cytosol] | several | - | WP_092746814.1 | -
AGM4PA: N-Acetyl-D-glucosamine(anhydrous)N-Acetylmuramyl-tetrapeptide amidase | N-Acetyl-D-glucosamine(anhydrous)N-Acetylmuramyl-tetrapeptide + H2O → L-alanine-D-glutamate-meso-2,6-diaminoheptanedioate-D-alanine + N-Acetyl-D-glucosamine(anhydrous)N-Acetylmuramic acid | cytosol | - | WP_092749609.1 | -
UM4PL: UDP-N-acetylmuramate:L-alanyl-gamma-D-glutamyl-meso-diaminopimelate-D-alanine ligase | L-alanine-D-glutamate-meso-2,6-diaminoheptanedioate-D-alanine + ATP + UDP-N-acetylmuramate → ADP + H+ + Phosphate + UDP-N-acetylmuramoyl-L-alanyl-D-gamma-glutamyl-meso-2,6-diaminopimelate-D-alanine | cytosol | - | WP_092749977.1 | -
UM4PCP: UDP-N-acetylmuramoyl-L-alanyl-D-gamma-glutamyl-meso-2,6-diaminopimelate-D-alanine L,D-carboxypeptidase | H2O + UDP-N-acetylmuramoyl-L-alanyl-D-gamma-glutamyl-meso-2,6-diaminopimelate-D-alanine → D-Alanine + UDP-N-acetylmuramoyl-L-alanyl-D-gamma-glutamyl-meso-2,6-diaminopimelate | cytosol | - | - | -
AGMH: N-Acetyl-D-glucosamine(anhydrous)N-Acetylmuramyl beta -1,4-N-acetylglucosaminidase | N-Acetyl-D-glucosamine(anhydrous)N-Acetylmuramic acid + H2O → N-Acetyl-D-glucosamine + 1,6-anhydrous-N-Acetylmuramate | cytosol | - | WP_092749484.1 | -
ACGAMK: N-acetylglucosamine kinase | N-Acetyl-D-glucosamine + ATP → N-Acetyl-D-glucosamine 6-phosphate + ADP + H+ | cytosol | 2.7.1.59 | - | -
ANHMK: 1,6-anhydrous-N-Acetylmuramate kinase | 1,6-anhydrous-N-Acetylmuramate + ATP + H2O → N-acetylmuramate 6-phosphate + ADP + H+ | cytosol | - | WP_092749919.1 | -
AGM4PH: N-Acetyl-D-glucosamine(anhydrous)N-Acetylmuramyl-tetrapeptide beta -1,4-N-acetylglucosaminidase | N-Acetyl-D-glucosamine(anhydrous)N-Acetylmuramyl-tetrapeptide + H2O → N-Acetyl-D-glucosamine + 1,6-anhydrous-N-Acetylmuramyl-tetrapeptide | cytosol | - | WP_092749484.1 | -
AM4PA: Anhydrous-N-Acetylmuramyl-tetrapeptide amidase | 1,6-anhydrous-N-Acetylmuramyl-tetrapeptide + H2O → L-alanine-D-glutamate-meso-2,6-diaminoheptanedioate-D-alanine + 1,6-anhydrous-N-Acetylmuramate | cytosol | - | WP_092749609.1 | -
MDDEP1pp: Murein D,D-endopeptidase (murein4px4p) (periplasm) | H2O + Two disacharide linked murein units, tetrapeptide corsslinked tetrapeptide (A2pm->D-ala) (middle of chain) → Two linked disacharide tetrapeptide murein units (uncrosslinked, middle of chain) | periplasm | - | WP_092748400.1 | -
MLTGY1pp: Murein lytic transglycosylase (murein4p4p) (periplasm) | Two linked disacharide tetrapeptide murein units (uncrosslinked, middle of chain) → 2 N-Acetyl-D-glucosamine(anhydrous)N-Acetylmuramyl-tetrapeptide | periplasm | - | WP_092746762.1 or WP_092746863.1 or WP_092746971.1 or WP_092747868.1 or WP_092748417.1 | -
MLDEP2pp: Murein L,D-endopeptidase (murein5px3p) (periplasm) | H2O + Two disacharide linked murein units, pentapeptide corsslinked tripeptide (A2pm->A2pm) (middle of chain) → Two linked disacharide pentapeptide and tripeptide murein units (uncrosslinked, middle of chain) | periplasm | - | WP_092746508.1 or WP_092746642.1 or WP_092746795.1 or WP_092746839.1 | -
MLTGY2pp: Murein lytic transglycosylase (murein4p3p) (periplasm) | Two linked disacharide tetrapeptide and tripeptide murein units (uncrosslinked, middle of chain) → N-Acetyl-D-glucosamine(anhydrous)N-Acetylmuramyl-tripeptide + N-Acetyl-D-glucosamine(anhydrous)N-Acetylmuramyl-tetrapeptide | periplasm | - | WP_092746762.1 or WP_092746863.1 or WP_092746971.1 or WP_092747868.1 or WP_092748417.1 | -
AGM3Pt2pp: GlcNAc-anhMurNAc tripeptide transport in via proton symport (periplasm) | N-Acetyl-D-glucosamine(anhydrous)N-Acetylmuramyl-tripeptide [periplasm] + H+ [periplasm] → N-Acetyl-D-glucosamine(anhydrous)N-Acetylmuramyl-tripeptide [cytosol] + H+ [cytosol] | several | - | WP_092746814.1 | -
AGM3PA: N-Acetyl-D-glucosamine(anhydrous)N-Acetylmuramyl-tripeptide amidase | N-Acetyl-D-glucosamine(anhydrous)N-Acetylmuramyl-tripeptide + H2O → L-alanine-D-glutamate-meso-2,6-diaminoheptanedioate + N-Acetyl-D-glucosamine(anhydrous)N-Acetylmuramic acid | cytosol | - | WP_092749609.1 | -
UM3PL: UDP-N-acetylmuramate:L-alanyl-gamma-D-glutamyl-meso-diaminopimelate ligase | L-alanine-D-glutamate-meso-2,6-diaminoheptanedioate + ATP + UDP-N-acetylmuramate → ADP + H+ + Phosphate + UDP-N-acetylmuramoyl-L-alanyl-D-gamma-glutamyl-meso-2,6-diaminopimelate | cytosol | - | WP_092749977.1 | -
AGM3PH: N-Acetyl-D-glucosamine(anhydrous)N-Acetylmuramyl-tripeptide beta -1,4-N-acetylglucosaminidase | N-Acetyl-D-glucosamine(anhydrous)N-Acetylmuramyl-tripeptide + H2O → N-Acetyl-D-glucosamine + 1,6-anhydrous-N-Acetylmuramyl-tripeptide | cytosol | - | WP_092749484.1 | -
AM3PA: Anhydrous-N-Acetylmuramyl-tripeptide amidase | 1,6-anhydrous-N-Acetylmuramyl-tripeptide + H2O → L-alanine-D-glutamate-meso-2,6-diaminoheptanedioate + 1,6-anhydrous-N-Acetylmuramate | cytosol | - | WP_092749609.1 | -
MLTGY3pp: Murein lytic transglycosylase (murein3p3p) (periplasm) | Two linked disacharide tripeptide murein units (uncrosslinked, middle of chain) → 2 N-Acetyl-D-glucosamine(anhydrous)N-Acetylmuramyl-tripeptide | periplasm | - | WP_092746762.1 or WP_092746863.1 or WP_092746971.1 or WP_092747868.1 or WP_092748417.1 | -

Genes: WP_092749609.1, WP_092749484.1, WP_092746814.1, WP_092749919.1, WP_092747305.1, WP_092748400.1, WP_092746508.1, WP_092746642.1, WP_092746795.1, WP_092746839.1, WP_092746762.1, WP_092746863.1, WP_092746971.1, WP_092747868.1, WP_092748417.1, WP_092749977.1